Organism: Wohlfahrtiimonas chitiniclastica SH04. Proteins placed by automatic annotation (unreviewed entries).

Other members. Genes: F387_00850 (L8XYH4)

Pathway: sucrose metabolism (glycan biosynthesis) in Wohlfahrtiimonas chitiniclastica SH04.
